A KEGG organism pathway
Organism: Halobacillus halophilus (Prokaryotes > Bacteria > Bacilli > Halobacillus)
Derived from the reference map by orthology, which does not show that the pathway is active here.

Reaction sequence 1
1) Pyruvate + Thiamin diphosphate => 2-(alpha-Hydroxyethyl)thiamine diphosphate. Pyruvate + Thiamin diphosphate <=> 2-(alpha-Hydroxyethyl)thiamine diphosphate + CO2 (R00014, EC 1.2.4.1). Catalysed by pyruvate dehydrogenase E1 component subunit alpha: pdhA2 (HBHAL_2808); pyruvate dehydrogenase E1 component subunit beta: pdhB2 (HBHAL_2809).
2) 2-(alpha-Hydroxyethyl)thiamine diphosphate + Enzyme N6-(lipoyl)lysine <=> [Dihydrolipoyllysine-residue acetyltransferase] S-acetyldihydrolipoyllysine + Thiamin diphosphate (R03270, EC 1.2.4.1). Catalysed by pyruvate dehydrogenase E1 component subunit alpha: pdhA2; pyruvate dehydrogenase E1 component subunit beta: pdhB2.
3) [Dihydrolipoyllysine-residue acetyltransferase] S-acetyldihydrolipoyllysine <=> Acetyl-CoA + Enzyme N6-(dihydrolipoyl)lysine. Acetyl-CoA + Enzyme N6-(dihydrolipoyl)lysine <=> CoA + [Dihydrolipoyllysine-residue acetyltransferase] S-acetyldihydrolipoyllysine (R02569, EC 2.3.1.12). Catalysed by pyruvate dehydrogenase E2 component (dihydrolipoyllysine-residue acetyltransferase): HBHAL_2810.
  Alternative to steps 1-3: Pyruvate => Acetyl-CoA. Pyruvate + CoA + NAD+ <=> Acetyl-CoA + CO2 + NADH + H+ (R00209, EC 1.2.1.104). Catalysed by pyruvate dehydrogenase E1 component subunit alpha: pdhA2; pyruvate dehydrogenase E1 component subunit beta: pdhB2; dihydrolipoyl dehydrogenase: HBHAL_2811, lpdV (HBHAL_3457); pyruvate dehydrogenase E2 component (dihydrolipoyllysine-residue acetyltransferase): HBHAL_2810.
4) Enzyme N6-(dihydrolipoyl)lysine <=> Enzyme N6-(lipoyl)lysine. Enzyme N6-(dihydrolipoyl)lysine + NAD+ <=> Enzyme N6-(lipoyl)lysine + NADH + H+ (R07618, EC 1.8.1.4). Catalysed by dihydrolipoyl dehydrogenase: HBHAL_2811, lpdV.

Reaction sequence 2
1) Acetyl-CoA <=> Acetyl phosphate. Acetyl-CoA + Orthophosphate <=> CoA + Acetyl phosphate (R00230, EC 2.3.1.8). Catalysed by phosphate acetyltransferase: eutD (HBHAL_4658).
2) Acetyl phosphate <=> Acetate. ATP + Acetate <=> ADP + Acetyl phosphate (R00315, EC 2.7.2.1). Catalysed by acetate kinase: ackA (HBHAL_3788).

Reaction sequence 3
1) Phosphoenolpyruvate + CO2 => Oxaloacetate. Orthophosphate + Oxaloacetate <=> H2O + Phosphoenolpyruvate + CO2 (R00345, EC 4.1.1.31). Catalysed by phosphoenolpyruvate carboxylase: HBHAL_1767.
2) Oxaloacetate <=> (S)-Malate. (S)-Malate + NAD+ <=> Oxaloacetate + NADH + H+ (R00342, EC 1.1.1.37). Catalysed by malate dehydrogenase: mdh (HBHAL_3757).

Further reactions
  Pyruvate <=> Phosphoenolpyruvate. ATP + Pyruvate + Orthophosphate <=> AMP + Phosphoenolpyruvate + Diphosphate (R00206, EC 2.7.9.1). Catalysed by pyruvate, orthophosphate dikinase: ppdK (HBHAL_2461).
  Phosphoenolpyruvate => Pyruvate. ATP + Pyruvate <=> ADP + Phosphoenolpyruvate (R00200, EC 2.7.1.40). Catalysed by pyruvate kinase: pykA (HBHAL_3762).
  Pyruvate => Acetyl phosphate. Pyruvate + Orthophosphate + Oxygen <=> Acetyl phosphate + Hydrogen peroxide + CO2 (R00207, EC 1.2.3.3). Catalysed by pyruvate oxidase: ydaP (HBHAL_2802).
  Acetyl phosphate => Acetate. Acetyl phosphate + H2O <=> Acetate + Orthophosphate (R00317, EC 3.6.1.7). Catalysed by acylphosphatase: yflL (HBHAL_3200).
  Acetyl-CoA + Formate <=> Pyruvate. Acetyl-CoA + Formate <=> CoA + Pyruvate (R00212, EC 2.3.1.54). Catalysed by formate C-acetyltransferase: HBHAL_2972.
  Acetate <=> Acetyl adenylate. ATP + Acetate <=> Diphosphate + Acetyl adenylate (R00316, EC 6.2.1.1). Catalysed by acetyl-CoA synthetase: acsA (HBHAL_1028), HBHAL_1873, acs (HBHAL_3170).
  Acetyl adenylate <=> Acetyl-CoA. Acetyl adenylate + CoA <=> AMP + Acetyl-CoA (R00236, EC 6.2.1.1). Catalysed by acetyl-CoA synthetase: acsA, HBHAL_1873, acs.
  Acetyl-CoA => Acetoacetyl-CoA. 2 Acetyl-CoA <=> CoA + Acetoacetyl-CoA (R00238, EC 2.3.1.9). Catalysed by acetyl-CoA C-acetyltransferase: HBHAL_1530, HBHAL_1543, HBHAL_4642.
  Acetyl-CoA => (S)-Malate. (S)-Malate + CoA <=> Acetyl-CoA + H2O + Glyoxylate (R00472, EC 2.3.3.9). Catalysed by malate synthase: HBHAL_3972.
  (S)-Malate <=> Pyruvate. (S)-Malate + NAD+ <=> Pyruvate + CO2 + NADH + H+ (R00214, EC 1.1.1.38). Catalysed by malate dehydrogenase (oxaloacetate-decarboxylating): HBHAL_3767.
  Pyruvate => Oxaloacetate. ATP + Pyruvate + HCO3- <=> ADP + Orthophosphate + Oxaloacetate (R00344, EC 6.4.1.1). Catalysed by pyruvate carboxylase: pyc (HBHAL_2832).
  Acetyl-CoA => Malonyl-CoA. ATP + Acetyl-CoA + HCO3- <=> ADP + Orthophosphate + Malonyl-CoA (R00742, EC 6.4.1.2). Catalysed by acetyl-CoA carboxylase, biotin carboxylase subunit: yngH (HBHAL_3165), accC (HBHAL_3480); acetyl-CoA carboxylase carboxyl transferase subunit alpha: accA (HBHAL_3764); acetyl-CoA carboxylase carboxyl transferase subunit beta: accD (HBHAL_3765); acetyl-CoA carboxylase biotin carboxyl carrier protein: HBHAL_3166, accB (HBHAL_3481).
  Acetyl-CoA => alpha-Isopropylmalate. alpha-Isopropylmalate + CoA <=> Acetyl-CoA + 3-Methyl-2-oxobutanoic acid + H2O (R01213, EC 2.3.3.13). Catalysed by 2-isopropylmalate synthase: leuA (HBHAL_2573).
  (R)-Lactate => Pyruvate. (R)-Lactate + 2 Ferricytochrome c <=> Pyruvate + 2 Ferrocytochrome c + 2 H+ (R00197, EC 1.1.2.4). Catalysed by D-lactate dehydrogenase (cytochrome): glcD2 (HBHAL_4523).
  Oxaloacetate <=> Phosphoenolpyruvate. ATP + Oxaloacetate <=> ADP + Phosphoenolpyruvate + CO2 (R00341, EC 4.1.1.49). Catalysed by phosphoenolpyruvate carboxykinase (ATP): pckA (HBHAL_3855).
  Phosphoenolpyruvate => Pyruvate. Nucleoside triphosphate + Pyruvate <=> NDP + Phosphoenolpyruvate (R02320, EC 2.7.1.40). Catalysed by pyruvate kinase: pykA.
  (S)-Malate <=> Fumarate. (S)-Malate <=> Fumarate + H2O (R01082, EC 4.2.1.2). Catalysed by fumarate hydratase, class II: fumC (HBHAL_2183).
  (S)-Malate <=> Oxaloacetate. (S)-Malate + FAD <=> Oxaloacetate + FADH2 (R01257, EC 1.1.5.4). Catalysed by malate dehydrogenase (quinone): HBHAL_2410, mqo (HBHAL_5040).
  (S)-Lactate => Acetate. (S)-Lactate + Oxygen <=> Acetate + CO2 + H2O (R00319, EC 1.13.12.4). Catalysed by lactate 2-monooxygenase: HBHAL_5002.
  (S)-Lactate <=> Pyruvate. (S)-Lactate + NAD+ <=> Pyruvate + NADH + H+ (R00703, EC 1.1.1.27). Catalysed by L-lactate dehydrogenase: ldh1 (HBHAL_3524), ldh2 (HBHAL_4261).
  Acetaldehyde <=> Acetate. Acetaldehyde + NAD+ + H2O <=> Acetate + NADH + H+ (R00710, EC 1.2.1.3). Catalysed by aldehyde dehydrogenase (NAD+): HBHAL_1329, HBHAL_2984, HBHAL_3435.
  Acetaldehyde <=> Acetate. Acetaldehyde + NADP+ + H2O <=> Acetate + NADPH + H+ (R00711, EC 1.2.1.-). Catalysed by aldehyde dehydrogenase: HBHAL_4849.
  Ethanol <=> Acetaldehyde. Ethanol + NAD+ <=> Acetaldehyde + NADH + H+ (R00754, EC 1.1.1.1). Catalysed by S-(hydroxymethyl)glutathione dehydrogenase / alcohol dehydrogenase: HBHAL_1575; alcohol dehydrogenase, propanol-preferring: HBHAL_2971.
  (R)-S-Lactoylglutathione => (R)-Lactate. (R)-S-Lactoylglutathione + H2O <=> Glutathione + (R)-Lactate (R01736, EC 3.1.2.6). Catalysed by hydroxyacylglutathione hydrolase: yqgX (HBHAL_3515).
  Methylglyoxal => Pyruvate. Methylglyoxal + NAD+ + H2O <=> Pyruvate + NADH + H+ (R00203, EC 1.2.1.22). Catalysed by lactaldehyde dehydrogenase / glycolaldehyde dehydrogenase: HBHAL_1025.
  Methylglyoxal <=> (S)-Lactaldehyde. (S)-Lactaldehyde + NADP+ <=> Methylglyoxal + NADPH + H+ (R02260, EC 1.1.1.283). Catalysed by methylglyoxal/glyoxal reductase: HBHAL_2120.
  (S)-Lactaldehyde => (S)-Lactate. (S)-Lactaldehyde + NAD+ + H2O <=> (S)-Lactate + NADH + H+ (R01446, EC 1.2.1.22). Catalysed by lactaldehyde dehydrogenase / glycolaldehyde dehydrogenase: HBHAL_1025.
  (R)-S-Lactoylglutathione <=> Methylglyoxal. (R)-S-Lactoylglutathione <=> Glutathione + Methylglyoxal (R02530, EC 4.4.1.5). Catalysed by lactoylglutathione lyase: HBHAL_2623.

The pathway described above: Pyruvate metabolism - Halobacillus halophilus
KEGG pathway hhd00620
Class: Metabolism > Carbohydrate metabolism

Modules complete in this genome
  Phosphate acetyltransferase-acetate kinase pathway, acetyl-CoA => acetate (M00579)
  CAM (Crassulacean acid metabolism), dark (M00168)
  Pyruvate oxidation, pyruvate => acetyl-CoA (M00307)
